Organism: Helicobacter canadensis MIT 98-5491. Proteins placed by automatic annotation (unreviewed entries).

Sub-pathway: protoheme from protoporphyrin-IX
Step 1 of 1: protoporphyrin ferrochelatase (EC 4.98.1.1); coproporphyrin ferrochelatase (EC 4.99.1.9). Genes: hemH (HCAN_0520, C5ZYX9)
  heme b + 2 H(+) = protoporphyrin IX + Fe(2+) [RHEA:22584]
  Fe-coproporphyrin III + 2 H(+) = coproporphyrin III + Fe(2+) [RHEA:49572]

Pathway: protoheme biosynthesis (porphyrin-containing compound metabolism) in Helicobacter canadensis MIT 98-5491.
